Fatty acid beta-oxidation in Moellerella wisconsensis ATCC 35017

Class: Lipid metabolism. Proteins placed by automatic annotation (unreviewed entries).

Member: long-chain-acyl-CoA dehydrogenase (EC 1.3.8.8); medium-chain acyl-CoA dehydrogenase (EC 1.3.8.7). Genes: M992_2799 (A0A0N0Z6M6)
  a long-chain 2,3-saturated fatty acyl-CoA + oxidized [electron-transfer flavoprotein] + H(+) = a long-chain (2E)-enoyl-CoA + reduced [electron-transfer flavoprotein] [RHEA:17721]
  a medium-chain 2,3-saturated fatty acyl-CoA + oxidized [electron-transfer flavoprotein] + H(+) = a medium-chain (2E)-enoyl-CoA + reduced [electron-transfer flavoprotein] [RHEA:14477]
Member: acetyl-CoA C-acyltransferase (EC 2.3.1.16). Genes: fadI (M992_1579, A0A0N0IAJ1)
  an acyl-CoA + acetyl-CoA = a 3-oxoacyl-CoA + CoA [RHEA:21564]
Member: 3-hydroxyacyl-CoA dehydrogenase (EC 1.1.1.35). Genes: M992_1580 (A0A0N1KJ31), M992_0979 (A0A0N1KJE7)
  a (3S)-3-hydroxyacyl-CoA + NAD(+) = a 3-oxoacyl-CoA + NADH + H(+) [RHEA:22432]
